Carbohydrate-active enzymes of one genome, by CAZy family (locus or protein name [GenBank protein]).
Glycoside Hydrolases (GH) in 44 proteins; GlycosylTransferases (GT) in 32 proteins; Carbohydrate Esterases (CE) in 3 proteins; Auxiliary Activitys (AA) in 1 proteins; Carbohydrate-Binding Modules (CBM) in 17 proteins

GH1 (1): NCTC12917_01961 (BglC) [VEG96404.1]
GH2 (2): NCTC12917_04124 (EbgA) [VEG98469.1]; NCTC12917_00174 (LacZ) [VEG94703.1]
GH3 (3): NCTC12917_02522 (Bglb_2) [VEG96938.1]; NCTC12917_01965 (BglX) [VEG96408.1]; NCTC12917_01588 (Bglb_1) [VEG96039.1]
GH9 (1): NCTC12917_01216 [VEG95671.1]
GH13 (6): NCTC12917_03175 (MalS) [VEG97569.1]; NCTC12917_03738 (TreC) [VEG98110.1]; NCTC12917_03094 (fragment) [VEG97489.1]; NCTC12917_03556 (AmY) [VEG97936.1]; NCTC12917_00407 (NplT) [VEG94923.1]; NCTC12917_01878 [VEG96322.1]
GH18+CBM5+CBM5 (1): NCTC12917_03388 (Chia_2) [VEG97775.1]
GH20 (2): NCTC12917_01214 (Chb_1) [VEG95669.1]; NCTC12917_01383 (Chb_2) [VEG95837.1]
GH23 (8): NCTC12917_03687 (EmtA) [VEG98065.1]; NCTC12917_03793 (Mltd_3) [VEG98161.1]; NCTC12917_03408 (Mltd_2) [VEG97794.1]; NCTC12917_02391 (Mltf_2) [VEG96809.1]; NCTC12917_02298 (Mltf_1) [VEG96724.1]; NCTC12917_03095 (Slt_3) [VEG97490.1]; NCTC12917_01417 (Slt_2) [VEG95869.1]; NCTC12917_00285 (Slt_1) [VEG94802.1]
GH23+CBM50+CBM50+CBM50 (1): NCTC12917_01423 (Mltd_1) [VEG95875.1]
GH32 (1): NCTC12917_02948 (ScrB) [VEG97352.1]
GH36 (1): NCTC12917_01788 (RafA) [VEG96232.1]
GH63 (1): NCTC12917_01200 (YgjK) [VEG95655.1]
GH73 (1): NCTC12917_02768 (Flgj_1) [VEG97175.1]
GH77 (1): NCTC12917_00744 (MalQ) [VEG95233.1]
GH84 (1): NCTC12917_01334 (NagJ) [VEG95788.1]
GH102 (1): NCTC12917_02194 (MltA) [VEG96630.1]
GH103 (3): NCTC12917_02004 (Mltb_2) [VEG96442.1]; NCTC12917_01400 (Mltβ-1) [VEG95854.1]; NCTC12917_01060 (Mltb_1) [VEG95524.1]
GH105 (1): NCTC12917_01804 (YesR) [VEG96248.1]
GHnc (2): NCTC12917_00639 [VEG95148.1]; NCTC12917_02110 (YceG) [VEG96547.1]
GT1 (1): NCTC12917_03470 [VEG97856.1]
GT2 (6): NCTC12917_02814 [VEG97220.1]; NCTC12917_03172 (YfdH) [VEG97566.1]; NCTC12917_02819 [VEG97225.1]; NCTC12917_03407 (ArnC) [VEG97793.1]; NCTC12917_00941 [VEG95409.1]; NCTC12917_00084 (SunS) [VEG94615.1]
GT4 (3): NCTC12917_03982 [VEG98335.1]; NCTC12917_02815 [VEG97221.1]; NCTC12917_02817 [VEG97223.1]
GT4+CE4 (1): NCTC12917_03985 [VEG98338.1]
GT5 (1): NCTC12917_03700 (GlgA) [VEG98078.1]
GT9 (4): NCTC12917_03981 (Rfaq_2) [VEG98334.1]; NCTC12917_00085 (RfaF) [VEG94616.1]; NCTC12917_00083 [VEG94614.1]; NCTC12917_00037 (Rfaq_1) [VEG94573.1]
GT14 (1): NCTC12917_03155 [VEG97549.1]
GT19 (1): NCTC12917_03198 (LpxB) [VEG97592.1]
GT25 (1): NCTC12917_03983 (Lex1) [VEG98336.1]
GT28 (1): NCTC12917_03782 (MurG) [VEG98150.1]
GT30 (1): NCTC12917_00086 (KdtA) [VEG94617.1]
GT35 (1): NCTC12917_02278 (MalP) [VEG96705.1]
GT51 (4): NCTC12917_01998 (MtgA) [VEG96436.1]; NCTC12917_03503 (MrcB) [VEG97884.1]; NCTC12917_01124 (MrcA) [VEG95588.1]; NCTC12917_01548 (PbpC) [VEG95999.1]
GT104 (1): NCTC12917_01092 [VEG95556.1]
GT119 (2): NCTC12917_03783 (FtsW) [VEG98151.1]; NCTC12917_01062 (Mrdb_2) [VEG95526.1]
GT121 (1): NCTC12917_03984 (RfaL) [VEG98337.1]
GTnc (2): NCTC12917_03174 [VEG97568.1]; NCTC12917_01566 (fragment) [VEG96017.1]
CE9 (1): NCTC12917_01380 (NagA) [VEG95834.1]
CE11 (1): NCTC12917_03777 (LpxC) [VEG98145.1]
AA10+CBM73 (1): NCTC12917_00681 (GbpA) [VEG95185.1]
CBM5+CBM5 (1): NCTC12917_03387 (Chia_1) [VEG97774.1]
CBM5+GH19 (1): NCTC12917_02213 (Chi2) [VEG96649.1]
CBM34+GH13 (1): NCTC12917_00125 (TvaI) [VEG94656.1]
CBM41+CBM48+GH13 (1): NCTC12917_00695 (PulA) [VEG95198.1]
CBM48+GH13 (2): NCTC12917_00746 (Glgx-2) [VEG95235.1]; NCTC12917_00745 (GlgB) [VEG95234.1]
CBM50 (2): NCTC12917_04074 [VEG98419.1]; NCTC12917_03437 (AmiB) [VEG97823.1]
CBM50+CBM50 (1): NCTC12917_03565 (Nlpd_1) [VEG97944.1]
CBM73+GH18+CBM5 (1): NCTC12917_00896 (CdxA) [VEG95364.1]
CBMnc (2): NCTC12917_00030 [VEG94566.1]; NCTC12917_00609 [VEG95118.1]

The entry described above is Aeromonas encheleia NCTC12917.